superpathway of anthocyanin biosynthesis (from pelargonidin 3-O-glucoside)

Organism: Kalanchoe laxiflora
Source: KlaxifloraCyc enzyme list, placed on PMN pathways by enzyme name (computationally predicted pathway/genome database)

Reaction steps:
1. UDP-α-D-glucose + pelargonidin-3-O-β-D-glucoside => pelargonidin 3-O-sophoroside + UDP + H+ (EC 2.4.1.-; RXN-8177)
   enzyme: anthocyanidin 3-O-glucoside 2''-O-glucosyltransferase, encoded by Kalax.0029s0163, Kalax.0687s0017, Kalax.0033s0120, Kalax.0033s0121, Kalax.0033s0122, Kalax.0106s0061, Kalax.0126s0065, Kalax.0126s0066, Kalax.0126s0063, Kalax.0711s0025, Kalax.0711s0027, Kalax.0711s0028, Kalax.0010s0138, Kalax.1820s0001, Kalax.0987s0006, Kalax.0987s0007, Kalax.0987s0008, Kalax.0068s0017, Kalax.0068s0019, Kalax.0068s0021, Kalax.1030s0015, Kalax.0308s0004, Kalax.0316s0033
[pelargonidin conjugates biosynthesis]
2. UDP-β-L-rhamnose + pelargonidin-3-O-β-D-glucoside => pelargonidin-3-O-rutinoside + UDP + H+ (EC 2.4.1.-; RXN-7830)
   no enzyme is linked to this step in the database
3. UDP-α-D-glucose + pelargonidin-3-O-rutinoside => pelargonidin-3-O-rutinoside-5-O-β-D-glucoside + UDP + H+ (EC 2.4.1.116; RXN-7832)
   no enzyme is linked to this step in the database
4. pelargonidin-3-O-β-D-glucoside + UDP-α-D-glucose => pelargonidin-3,5-di-O-β-D-glucoside + UDP (EC 2.4.1; RXN-7828)
   no enzyme is linked to this step in the database
5. pelargonidin-3-O-β-D-glucoside + malonyl-CoA => pelargonidin-3-O-(6-O-malonyl-β-D-glucoside) + coenzyme A (EC 2.3.1.171; RXN-7834)
   no enzyme is linked to this step in the database
6. pelargonidin-3-O-β-D-glucoside + (E)-caffeoyl-CoA => pelargonidin 3-O-β-D-caffeoylglucoside + pelargonidin 3-O-β-D-caffeoylglucoside + coenzyme A (EC 2.3.1; RXN-7997)
   no enzyme is linked to this step in the database
7. (E)-4-coumaroyl-CoA + pelargonidin-3-O-β-D-glucoside => pelargonidin 3-O-β-D-p-coumaroylglucoside + coenzyme A (EC 2.3.1.-; RXN-7998)
   enzyme: anthocyanidin 3-O-glucoside 6''-O-acyltransferase, encoded by Kalax.0002s0080, Kalax.0002s0082, Kalax.0158s0057, Kalax.0100s0105, Kalax.0047s0098, Kalax.0183s0054, Kalax.0060s0072, Kalax.0060s0074, Kalax.0566s0020, Kalax.0145s0038, Kalax.0817s0003, Kalax.0208s0008, Kalax.0146s0061
[salvianin biosynthesis]
8. UDP-α-D-glucose + pelargonidin 3-O-β-D-caffeoylglucoside => bisdemalonylsalvianin + UDP (EC 2.4.1; RXN-8140)
   follows step 6
9. pelargonidin-3,5-di-O-β-D-glucoside + (E)-caffeoyl-CoA => bisdemalonylsalvianin + coenzyme A (EC 2.3.1; RXN-8138)
   follows step 4
10. bisdemalonylsalvianin + malonyl-CoA => coenzyme A + monodemalonylsalvianin (EC 2.3.1.172; 2.3.1.172-RXN)
   follows step 8
11. monodemalonylsalvianin + malonyl-CoA => salvianin + coenzyme A (EC 2.3.1.214; RXN-8139)

Genes (36): Kalax.0029s0163, Kalax.0687s0017, Kalax.0033s0120, Kalax.0033s0121, Kalax.0033s0122, Kalax.0106s0061, Kalax.0126s0065, Kalax.0126s0066, Kalax.0126s0063, Kalax.0711s0025, Kalax.0711s0027, Kalax.0711s0028, Kalax.0010s0138, Kalax.1820s0001, Kalax.0987s0006, Kalax.0987s0007, Kalax.0987s0008, Kalax.0068s0017, Kalax.0068s0019, Kalax.0068s0021, Kalax.1030s0015, Kalax.0308s0004, Kalax.0316s0033, Kalax.0002s0080, Kalax.0002s0082, Kalax.0158s0057, Kalax.0100s0105, Kalax.0047s0098, Kalax.0183s0054, Kalax.0060s0072, Kalax.0060s0074, Kalax.0566s0020, Kalax.0145s0038, Kalax.0817s0003, Kalax.0208s0008, Kalax.0146s0061

Identifier: PWY-5312
Pathway class: Anthocyanin Biosynthesis
Sub-pathways: pelargonidin conjugates biosynthesis
Expected taxonomic range: Spermatophyta
Expected taxonomic range: Magnoliopsida
References: PMID 11809447, 10066805, 10845463, 12481098, 15842621, 15165190, 11905966, 751641, 11598135

Summary (from the reference record of this pathway):
General background: The superpathway of anthocyanin biosynthesis that originates from pelargonidin 3-O-glucoside comprises the formation of compounds such as salvianin, anthocyanidin sophoroside and pelargondin conjugates. Those anthocyanins contribute to the wide variation of flower colors in various species being likewise attractive for pollinating insects and floriculturists. Salvianin, the predominant anthocyanin causing the scarlet flower coloration of Salvia splendens has two malonyl groups linked to the 4" and 6"-hydroxyl groups of the 5-glucosyl moiety [PMID 11809447]. Its biosynthesis represents a species-specific variety of the decoration of pelargonin that involves glucosylation and aromatic and aliphatic acylation to increase stability, solubility and color variation of the chromophoric anthocyanins [PMID 10066805] [PMID 10845463]. Anthocyanins are produced in two distinguished sets of reactions, the first one (early-stage) leading to the first stable anthocyanidin, i.e. anthocyanidin-3-O-glucosides and the second one (late-stage) comprising further modification of those compounds such as glycosylation, acylation and methylation. These late-stage reactions are concerned with fine adjustment for a variety of floral color which is diverse and less understood than the steps involved in the early-stage reactions [PMID 10066805] [PMID 10845463]. The decoration of pelargonidin is typical for a variety of plants such as Perilla frutescens, Verbena hybrida, Silene dioica [PMID 10066805] and Dahlia variabilis [PMID 12481098]. Many of the above mentioned plants are characterized by anthocyanins that are intermediately 5-O-glucosylated. Antocyanidins often occur as sophoroside, i.e. a diglucoside that consists of glucose attached to the 2''-O-position of the 3-O-glucose moiety of anthocyanidins. The anthocyanidin that confers the bright blue color to Ipomoea nil (a member of the Convolvulacea) is a sophoroside that forms a complex with several caffeoyl residues, known as Wedding Bells Anthocyanin (HBA). Reddish-brown flowers of dusky mutants of Ipomoea nil contain Heavenly Blue Antocyanin (WBA) representing the most favorite flower hue for Japanese floriculturists [PMID 15842621]. About the pathways: Salvianin Pelargonidin 3-O-β-D-glucoside represents the starting compound that is stepwise converted into bisdemalonylsalvianin, the precursor for the aliphatic acylation with malonyl-CoA. Those reactions involve 5-O-glucosylation [PMID 10066805] and 3-aromatic acylation with caffeic acid [PMID 10845463] which may proceed via two parallel pathway branches. Bisdemalonylsalvianin is further malonylated twice on its 5-O-glucosidic moiety which is carried out by two different regio-specific malonyltransferases [PMID 11598135] [PMID 15165190]. Pelargonidin conjugates The 5-O-glucosylation of anthocyanidin-3-O-glucosides, catalyzed by the anthocyanin 5-O-glucosyltransferase (5-GT) does not significantly change the color of anthocyanins but is important for further modification of anthocyanin molecules [PMID 11905966] [PMID 10066805]. A significant contribution to intensification of color and color shift towards blue is accomplished by aromatic acylation with hydroxycinnamic acids of the anthocyanin molecules due to a bathochromic shift. The enzyme catalyzing this step, anthocyanin 3-O-glucoside-6"-O-acyltransferase has been characterized in Perilla frutescens [PMID 10845463]. The exact metabolic succession of aromatic acylation (C-ring 3-position, A-ring 5-position) of the anthocyanin glucosides (mono-, diglucoside) is not known and may depend on the species involved. The malonylation of anthocyanins, for instance catalyzed by the anthocyanidin 3-O-glucoside-6"-O-malonyltransferase [PMID 12481098] generally occurs under strict regiocontrol during the late stage of their biosynthesis. Other modifications of the anthocyanins involve further glycosylations catalyzed by anthocyanidin 3-O-glucoside-6"-O-rhamnosyltransferase and anthocyanidin 3-O-rutinoside-5-O-glucosyltransferase [PMID 751641]. Anthocyanin sophoroside The crucial step in the formation of anthocyanidin sophoroside as precursors for HBA and WBA in Ipomoea is catalyzed by the anthocyanidin 3-O-glucoside 2-O''-glucosyltransferase (3GGT). The enzyme adds glucose to anthocyanidin 3-glucosides at the 2''-O-position of the glucose moiety forming the corresponding sophorosides. Although the enzyme accepts all three major anthocyanidin 3-O-glucoside, anthocyanidin 3,5-diglucoside are not suitable substrates for the 3GGT [PMID 15842621].
